Pathway: Styrene degradation - Cyanobium sp. NIES-981
KEGG pathway cyi00643
Organism: Cyanobium sp. NIES-981 (Prokaryotes > Bacteria > Cyanobacteriota > Cyanobium)
Projected from a reference pathway through KEGG orthologs, so not all of it need apply to this organism.
Class: Metabolism > Xenobiotics biodegradation and metabolism

Reactions:
- Acrylamide => Acrylic acid. Acrylic acid + Ammonia <=> Acrylamide + H2O (R05551, EC 3.5.1.4). Catalysed by amidase: CBM981_1642.
- 2-Phenylacetamide => Phenylacetic acid. 2-Phenylacetamide + H2O <=> Phenylacetic acid + Ammonia (R02540, EC 3.5.1.4). Catalysed by amidase: CBM981_1642.
- Phenylacetonitrile => Phenylacetic acid. Phenylacetonitrile + 2 H2O <=> Phenylacetic acid + Ammonia (R07855, EC 3.5.5.1). Catalysed by nitrilase: CBM981_1010.
